L-alanine biosynthesis II

Organism: Zea mays Ms71
Source: MaizeGDB_E2P2_Ms71 E2P2 pathway table (computationally predicted pathway/genome database)

Reactions in order:
1. pyruvate + L-glutamate <=> L-alanine + 2-oxoglutarate (EC 2.6.1.2; ALANINE-AMINOTRANSFERASE-RXN)
   enzyme: alanine transaminase, encoded by Zm00035ab028930, Zm00035ab112300, Zm00035ab121560, Zm00035ab230960, Zm00035ab230970, Zm00035ab309800, Zm00035ab326500, Zm00035ab340720, Zm00035ab378260

Genes (9): Zm00035ab028930, Zm00035ab112300, Zm00035ab121560, Zm00035ab230960, Zm00035ab230970, Zm00035ab309800, Zm00035ab326500, Zm00035ab340720, Zm00035ab378260

Identifier: ALANINE-SYN2-PWY
Pathway class: L-alanine Biosynthesis
Evidence in the reference record: experimental

Summary (from the reference record of this pathway):
Not much was known about alanine metabolism in plants until fairly recently. It has been shown that alanine is produced in large amounts and becomes one of the most abundant amino acids in plant roots under hypoxic conditions, and that alanine concentration decreases after the plants were returned to normal oxygen conditions. It is hypothesized that during hypoxia, alanine production maybe an effective mechanism used by plants to conserve nitrogen and carbon atoms that otherwise would be lost by anaerobic fermentation. Upon return to normal oxygen conditions, alanine degradation releases the stored nitrogen and carbon pools. alanine:oxoglutarate aminotransferase (AOAT) catalyzes a reversible reaction that is involved in both biosynthesis and degradation of alanine. The Arabidopsis genome has a gene family of four AOAT genes. Two of them, AOAT1 and AOAT2 (GGAT1 and GGAT2, respectively) were shown, by in vitro assay using recombinant proteins, have four aminotransferase activities, namely glutamate:glyoxylate aminotransferase, alanine:glyoxylate aminotransferase, glutamate:pyruvate aminotransferase and AOAT. The two recombinant proteins exhibited very similar Km values towards amino acid substrates glutamate and alanine, as well as the oxoacid substrates glyoxylate, pyruvate and 2-oxoglutarate. Among the four enzyme activities, glutamate:glyoxylate aminotransferase and alanine:glyoxylate aminotransferase activities were most drastically reduced in the AOAT1 knock-out plants indicating AOAT1 is primarily involved in photorespiration. In agreement with this, the enzyme is located in peroxisomes. AOAT3 (AlaAT2) is predicted located in the mitochondrion. AOAT4 (AlaAT1) is located in the cytosol. Expression of these genes is induced under hypoxic conditions. Comparison of the AOAT4 knock-out mutants with wild type plants for alanine concentration changes over hypoxic stress and the subsequent recovery indicated that AOAT4 is primarily involved in alanine breakdown during recovery from low oxygen stress. Alanine biosynthesis under hypoxia does not require AOAT4 activity. The in vivo role of AOAT2 and AOAT3 is not clear. And it is not clear which AOAT contributes to alanine biosynthesis.
